# Ketogluconate Metabolism (SMP0465735)

Organism: Helicobacter bilis ATCC 43879
Category: Metabolite Pathway / Metabolic
Propagated by homology from SMP0002017

## Proteins
NADP-dependent oxidoreductase; D-3-phosphoglycerate dehydrogenase; Reductase; Shikimate kinase; Dihydroxy-acid dehydratase; 3-oxoacyl-[acyl-carrier-protein] reductase

## Genes in the diagram
HRAG_00384, HRAG_02045, HRAG_01161, argJ, aroK, ilvD, HRAG_01474, HRAG_01401, HRAG_01745

## Compounds and other labels in the diagram
2,5-Diketo-D-gluconate; 2-Keto-3-deoxy-6-phosphogluconic acid; 2-Keto-L-gluconate; 5-Keto-D-gluconate; Adenosine diphosphate; Adenosine triphosphate; Carbon dioxide; D-Glyceraldehyde 3-phosphate; D-Ribulose 5-phosphate; gluconate 6-phosphate; Gluconic acid; Hydrogen Ion;  L-Glutamate; L-Idonate; NADP; NADPH; Protein; Pyruvic acid; Water

## Summary
The ketogluconate metabolism starts with the degradation of 2,5-didehydro-D-gluconate either through a NADPH dependent 2,5-diketo-D-gluconate reductase resulting in the release of a NADP and 5-dehydro-D-gluconate or through a NADPH dependent 2,5-diketo-D-gluconate reductase protein complex resulting in the release of a NADP and a 2-keto-L-gulonate. The 2-keto-L-gulonate interacts with a NADPH 2-keto-L-gulonate reductase resulting in a NADP and a L-idonate. The L-idonate interacts with a NADP L-idonate 5-dehydrogenase resulting in the release of hydrogen ion, a NADPH and a 5-dehydro-D-gluconate. The 5-dehydro-D-gluconate interacts with a NADPH driven 5-keto-D-gluconate 5-reductase resulting in the release of a NADP and a D-gluconate. The other way to produce D-gluconate is by having 2,5-Didehydro-D-gluconate interacting with a NADPH and hydrogen ion resulting in the release of a NADP and a 2-keto-D-gluconate which then interact with NADPH a 2-keto-D-gluconate reductase resulting in a NADP and a D-gluconate The D-gluconate is phosphorylated by an ATP driven D-gluconate kinase resulting in a ADP, a hydrogen ion and a D-gluconate 6-phosphate. This compound can either join the Entner-Doudoroff pathway or be metabolized by a NADP dependent 6-phosphogluconate dehydrogenase resulting in a NADPH, a carbon dioxide and a D-ribulose 5-phosphate. The Entner-doudoroff pathway is dehydrated by a phosphogluconate dehydratase resulting in a water molecule and a 2-dehydro-3-deoxy-D-gluconate 6-phosphate. This compound then interacts with a 2-keto-3-deoxygluconate 6-phosphate aldolase resulting in a D-glyceraldehyde 3-phosphate and a pyruvic acid. The d-glyceraldehyde 3-phosphate is incorporated into a glycolysis while the pyruvic acid is decarboxylated into acetyl CoA